L-proline biosynthesis in Tahibacter aquaticus

Class: Amino-acid biosynthesis. Proteins placed by automatic annotation (unreviewed entries).

Sub-pathway: L-glutamate 5-semialdehyde from L-glutamate
Step 1 of 2: glutamate 5-kinase (EC 2.7.2.11). Genes: proB (DFR29_11289, A0A4R6YRN3)
  L-glutamate + ATP = L-glutamyl 5-phosphate + ADP [RHEA:14877]
Step 2 of 2: glutamate-5-semialdehyde dehydrogenase (EC 1.2.1.41). Genes: proA (DFR29_11288, A0A4R6YRT2)
  L-glutamate 5-semialdehyde + phosphate + NADP(+) = L-glutamyl 5-phosphate + NADPH + H(+) [RHEA:19541]

Sub-pathway: L-proline from L-glutamate 5-semialdehyde
Step 1 of 1: pyrroline-5-carboxylate reductase (EC 1.5.1.2). Genes: proC (DFR29_110118, A0A4R6YTR9)
  L-proline + NADP(+) = (S)-1-pyrroline-5-carboxylate + NADPH + 2 H(+) [RHEA:14109]
  L-proline + NAD(+) = (S)-1-pyrroline-5-carboxylate + NADH + 2 H(+) [RHEA:14105]
